Cell Envelope Biosynthesis in Sediminimonas qiaohouensis DSM 21189
Subsystem of EMBL GEMs Sediminimonas qiaohouensis DSM 21189, a genome-scale metabolic model of Sediminimonas qiaohouensis DSM 21189. It holds 117 reactions and 40 genes.
The model file names no subsystems; reactions are grouped by the subsystem or pathway that their identifiers have in BiGG, VMH, KEGG or MetaCyc, so a group may be only a fragment of its pathway.

- Acetoacetyl-ACP + H+ + NADPH ⇌ (3R)-3-Hydroxyacyl-[acyl-carrier protein] + NADP+ in the cytosol. 3-oxoacyl-[acyl-carrier-protein] reductase (n-C4:0) (EC 1.1.1.100), encoded by WP_026756157.1 or WP_026758249.1 or WP_026758442.1 or WP_026758802.1.
- (3R)-3-Hydroxyacyl-[acyl-carrier protein] → But-2-enoyl-[acyl-carrier protein] + H2O in the cytosol. 3-hydroxyacyl-[acyl-carrier-protein] dehydratase (n-C4:0) (EC 4.2.1.58), encoded by WP_026757851.1 or WP_026757870.1.
- But-2-enoyl-[acyl-carrier protein] + H+ + NADH → Butyryl-ACP (n-C4:0ACP) + NAD+ in the cytosol. Enoyl-[acyl-carrier-protein] reductase (NADH) (n-C4:0) (EC 2.3.1.-), encoded by WP_026757833.1 or WP_026757872.1.
- Butyryl-ACP (n-C4:0ACP) + H+ + Malonyl-[acyl-carrier protein] → 3-Oxohexanoyl-[acyl-carrier protein] + Acyl carrier protein + CO2 in the cytosol. 3-oxoacyl-[acyl-carrier-protein] synthase (n-C6:0) (EC 2.3.1.86), encoded by WP_026756154.1 or WP_026756567.1 or WP_026757871.1 or WP_026758950.1.
- 3-Oxohexanoyl-[acyl-carrier protein] + H+ + NADPH ⇌ (R)-3-Hydroxyhexanoyl-[acyl-carrier protein] + NADP+ in the cytosol. 3-oxoacyl-[acyl-carrier-protein] reductase (n-C6:0) (EC 2.3.1.86), encoded by WP_026756157.1 or WP_026758249.1 or WP_026758442.1 or WP_026758802.1.
- (R)-3-Hydroxyhexanoyl-[acyl-carrier protein] → H2O + Trans-Hex-2-enoyl-[acyl-carrier protein] in the cytosol. 3-hydroxyacyl-[acyl-carrier-protein] dehydratase (n-C6:0) (EC 4.2.1.59), encoded by WP_026757851.1 or WP_026757870.1.
- H+ + NADH + Trans-Hex-2-enoyl-[acyl-carrier protein] → Hexanoyl-ACP (n-C6:0ACP) + NAD+ in the cytosol. Enoyl-[acyl-carrier-protein] reductase (NADH) (n-C6:0) (EC 2.3.1.-), encoded by WP_026757833.1 or WP_026757872.1.
- H+ + Hexanoyl-ACP (n-C6:0ACP) + Malonyl-[acyl-carrier protein] → 3-Oxooctanoyl-[acyl-carrier protein] + Acyl carrier protein + CO2 in the cytosol. 3-oxoacyl-[acyl-carrier-protein] synthase (n-C8:0) (EC 2.3.1.86), encoded by WP_026756154.1 or WP_026756567.1 or WP_026757871.1 or WP_026758950.1.
- 3-Oxooctanoyl-[acyl-carrier protein] + H+ + NADPH ⇌ (R)-3-Hydroxyoctanoyl-[acyl-carrier protein] + NADP+ in the cytosol. 3-oxoacyl-[acyl-carrier-protein] reductase (n-C8:0) (EC 2.3.1.86), encoded by WP_026756157.1 or WP_026758249.1 or WP_026758442.1 or WP_026758802.1.
- (R)-3-Hydroxyoctanoyl-[acyl-carrier protein] → H2O + Trans-Oct-2-enoyl-[acyl-carrier protein] in the cytosol. 3-hydroxyacyl-[acyl-carrier-protein] dehydratase (n-C8:0) (EC 4.2.1.59), encoded by WP_026757851.1 or WP_026757870.1.
- H+ + NADH + Trans-Oct-2-enoyl-[acyl-carrier protein] → NAD+ + Octanoyl-ACP (n-C8:0ACP) in the cytosol. Enoyl-[acyl-carrier-protein] reductase (NADH) (n-C8:0) (EC 2.3.1.-), encoded by WP_026757833.1 or WP_026757872.1.
- H+ + Malonyl-[acyl-carrier protein] + Octanoyl-ACP (n-C8:0ACP) → 3-Oxodecanoyl-[acyl-carrier protein] + Acyl carrier protein + CO2 in the cytosol. 3-oxoacyl-[acyl-carrier-protein] synthase (n-C10:0) (EC 2.3.1.86), encoded by WP_026756154.1 or WP_026756567.1 or WP_026757871.1 or WP_026758950.1.
- 3-Oxodecanoyl-[acyl-carrier protein] + H+ + NADPH ⇌ (R)-3-Hydroxydecanoyl-[acyl-carrier protein] + NADP+ in the cytosol. 3-oxoacyl-[acyl-carrier-protein] reductase (n-C10:0) (EC 2.3.1.86), encoded by WP_026756157.1 or WP_026758249.1 or WP_026758442.1 or WP_026758802.1.
- (R)-3-Hydroxydecanoyl-[acyl-carrier protein] → H2O + Trans-Dec-2-enoyl-[acyl-carrier protein] in the cytosol. 3-hydroxyacyl-[acyl-carrier-protein] dehydratase (n-C10:0) (EC 4.2.1.59), encoded by WP_026757851.1 or WP_026757870.1.
- H+ + NADH + Trans-Dec-2-enoyl-[acyl-carrier protein] → Decanoyl-ACP (n-C10:0ACP) + NAD+ in the cytosol. Enoyl-[acyl-carrier-protein] reductase (NADH) (n-C10:0) (EC 2.3.1.-), encoded by WP_026757833.1 or WP_026757872.1.
- Decanoyl-ACP (n-C10:0ACP) + H+ + Malonyl-[acyl-carrier protein] → 3-Oxododecanoyl-[acyl-carrier protein] + Acyl carrier protein + CO2 in the cytosol. 3-oxoacyl-[acyl-carrier-protein] synthase (n-C12:0) (EC 2.3.1.86), encoded by WP_026756154.1 or WP_026756567.1 or WP_026757871.1 or WP_026758950.1.
- 3-Oxododecanoyl-[acyl-carrier protein] + H+ + NADPH ⇌ (R)-3-Hydroxydodecanoyl-[acyl-carrier protein] + NADP+ in the cytosol. 3-oxoacyl-[acyl-carrier-protein] reductase (n-C12:0) (EC 2.3.1.86), encoded by WP_026756157.1 or WP_026758249.1 or WP_026758442.1 or WP_026758802.1.
- (R)-3-Hydroxydodecanoyl-[acyl-carrier protein] → H2O + Trans-Dodec-2-enoyl-[acyl-carrier protein] in the cytosol. 3-hydroxyacyl-[acyl-carrier-protein] dehydratase (n-C12:0) (EC 4.2.1.59), encoded by WP_026757851.1 or WP_026757870.1.
- H+ + NADH + Trans-Dodec-2-enoyl-[acyl-carrier protein] → Dodecanoyl-ACP (n-C12:0ACP) + NAD+ in the cytosol. Enoyl-[acyl-carrier-protein] reductase (NADH) (n-C12:0) (EC 2.3.1.-), encoded by WP_026757833.1 or WP_026757872.1.
- Dodecanoyl-ACP (n-C12:0ACP) + H+ + Malonyl-[acyl-carrier protein] → 3-Oxotetradecanoyl-[acyl-carrier protein] + Acyl carrier protein + CO2 in the cytosol. 3-oxoacyl-[acyl-carrier-protein] synthase (n-C14:0) (EC 2.3.1.86), encoded by WP_026756154.1 or WP_026756567.1 or WP_026757871.1 or WP_026758950.1.
- 3-Oxotetradecanoyl-[acyl-carrier protein] + H+ + NADPH ⇌ (R)-3-Hydroxytetradecanoyl-[acyl-carrier protein] + NADP+ in the cytosol. 3-oxoacyl-[acyl-carrier-protein] reductase (n-C14:0) (EC 2.3.1.86), encoded by WP_026756157.1 or WP_026758249.1 or WP_026758442.1 or WP_026758802.1.
- (R)-3-Hydroxytetradecanoyl-[acyl-carrier protein] → H2O + Trans-Tetradec-2-enoyl-[acyl-carrier protein] in the cytosol. 3-hydroxyacyl-[acyl-carrier-protein] dehydratase (n-C14:0) (EC 4.2.1.59), encoded by WP_026757851.1 or WP_026757870.1.
- H+ + NADH + Trans-Tetradec-2-enoyl-[acyl-carrier protein] → Myristoyl-ACP (n-C14:0ACP) + NAD+ in the cytosol. Enoyl-[acyl-carrier-protein] reductase (NADH) (n-C14:0) (EC 2.3.1.-), encoded by WP_026757833.1 or WP_026757872.1.
- H+ + Malonyl-[acyl-carrier protein] + Myristoyl-ACP (n-C14:0ACP) → 3-Oxohexadecanoyl-[acyl-carrier protein] + Acyl carrier protein + CO2 in the cytosol. 3-oxoacyl-[acyl-carrier-protein] synthase (n-C16:0) (EC 2.3.1.86), encoded by WP_026756154.1 or WP_026756567.1 or WP_026757871.1 or WP_026758950.1.
- 3-Oxohexadecanoyl-[acyl-carrier protein] + H+ + NADPH ⇌ R-3-hydroxypalmitoyl-[acyl-carrier protein] + NADP+ in the cytosol. 3-oxoacyl-[acyl-carrier-protein] reductase (n-C16:0) (EC 2.3.1.86), encoded by WP_026756157.1 or WP_026758249.1 or WP_026758442.1 or WP_026758802.1.
- R-3-hydroxypalmitoyl-[acyl-carrier protein] → H2O + Trans-Hexadec-2-enoyl-[acyl-carrier protein] in the cytosol. 3-hydroxyacyl-[acyl-carrier-protein] dehydratase (n-C16:0) (EC 4.2.1.59), encoded by WP_026757851.1 or WP_026757870.1.
- H+ + NADH + Trans-Hexadec-2-enoyl-[acyl-carrier protein] → NAD+ + Palmitoyl-ACP (n-C16:0ACP) in the cytosol. Enoyl-[acyl-carrier-protein] reductase (NADH) (n-C16:0) (EC 1.3.1.9), encoded by WP_026757833.1 or WP_026757872.1.
- H+ + Malonyl-[acyl-carrier protein] + Palmitoyl-ACP (n-C16:0ACP) → 3-Oxooctadecanoyl-[acyl-carrier protein] + Acyl carrier protein + CO2 in the cytosol. 3-oxoacyl-[acyl-carrier-protein] synthase (n-C18:0) (EC 2.3.1.41), encoded by WP_026756154.1 or WP_026756567.1 or WP_026757871.1 or WP_026758950.1.
- 3-Oxooctadecanoyl-[acyl-carrier protein] + H+ + NADPH ⇌ (R)-3-Hydroxyoctadecanoyl-[acyl-carrier protein] + NADP+ in the cytosol. 3-oxoacyl-[acyl-carrier-protein] reductase (n-C18:0) (EC 1.1.1.100), encoded by WP_026756157.1 or WP_026758249.1 or WP_026758442.1 or WP_026758802.1.
- (R)-3-Hydroxyoctadecanoyl-[acyl-carrier protein] → H2O + Trans-octadec-2-enoyl-[acyl-carrier protein] in the cytosol. 3-hydroxyacyl-[acyl-carrier-protein] dehydratase (n-C18:0) (EC 4.2.1.61), encoded by WP_026757851.1 or WP_026757870.1.
- H+ + NADH + Trans-octadec-2-enoyl-[acyl-carrier protein] → NAD+ + Octadecanoyl-ACP (n-C18:0ACP) in the cytosol. Enoyl-[acyl-carrier-protein] reductase (NADH) (n-C18:0) (EC 1.3.1.9), encoded by WP_026757833.1 or WP_026757872.1.
- H+ + NADPH + Trans-octadec-2-enoyl-[acyl-carrier protein] → NADP+ + Octadecanoyl-ACP (n-C18:0ACP) in the cytosol. Enoyl-[acyl-carrier-protein] reductase (NADPH) (n-C18:0) (EC 1.3.1.10), encoded by WP_026757833.1 or WP_026757872.1.
- Acyl carrier protein + ATP + Tetradecenoate (n-C14:1) → AMP + Diphosphate + Cis-tetradec-7-enoyl-[acyl-carrier protein] (n-C14:1) in the cytosol. Acyl-[acyl-carrier-protein] synthetase  (n-C14:1) (EC 6.2.1.20), no gene assigned.
- H+ + Malonyl-[acyl-carrier protein] + Cis-tetradec-7-enoyl-[acyl-carrier protein] (n-C14:1) → 3-oxo-cis-palm-9-eoyl-[acyl-carrier protein] + Acyl carrier protein + CO2 in the cytosol. 3-oxoacyl-[acyl-carrier-protein] synthase (n-C16:1) (EC 2.3.1.41), encoded by WP_026756154.1 or WP_026756567.1 or WP_026757871.1 or WP_026758950.1.
- 3-oxo-cis-palm-9-eoyl-[acyl-carrier protein] + H+ + NADPH → (R)-3-hydroxy-cis-palm-9-eoyl-[acyl-carrier protein] + NADP+ in the cytosol. 3-oxoacyl-[acyl-carrier-protein] reductase (n-C16:1) (EC 1.1.1.100), encoded by WP_026756157.1 or WP_026758249.1 or WP_026758442.1 or WP_026758802.1.
- (R)-3-hydroxy-cis-palm-9-eoyl-[acyl-carrier protein] → H2O + Trans-3-cis-9-palmitoleoyl-[acyl-carrier protein] in the cytosol. 3-hydroxyacyl-[acyl-carrier-protein] dehydratase (n-C16:1) (EC 4.2.1.61), encoded by WP_026757851.1 or WP_026757870.1.
- H+ + NADH + Trans-3-cis-9-palmitoleoyl-[acyl-carrier protein] → Cis-hexadec-9-enoyl-[acyl-carrier protein] (n-C16:1) + NAD+ in the cytosol. Enoyl-[acyl-carrier-protein] reductase (NADH) (n-C16:1) (EC 1.3.1.9), encoded by WP_026757833.1 or WP_026757872.1.
- H+ + Cis-hexadec-9-enoyl-[acyl-carrier protein] (n-C16:1) + Malonyl-[acyl-carrier protein] → 3-oxo-cis-vacc-11-enoyl-[acyl-carrier protein] + Acyl carrier protein + CO2 in the cytosol. 3-oxoacyl-[acyl-carrier-protein] synthase (n-C18:1) (EC 2.3.1.179), encoded by WP_026756154.1 or WP_026756567.1 or WP_026757871.1 or WP_026758950.1.
- 3-oxo-cis-vacc-11-enoyl-[acyl-carrier protein] + H+ + NADPH → (R)-3-hydroxy-cis-vacc-11-enoyl-[acyl-carrier protein] + NADP+ in the cytosol. 3-oxoacyl-[acyl-carrier-protein] reductase (n-C18:1) (EC 1.1.1.100), encoded by WP_026756157.1 or WP_026758249.1 or WP_026758442.1 or WP_026758802.1.
- (R)-3-hydroxy-cis-vacc-11-enoyl-[acyl-carrier protein] → H2O + Trans-3-cis-11-vacceoyl-[acyl-carrier protein] in the cytosol. 3-hydroxyacyl-[acyl-carrier-protein] dehydratase (n-C18:1) (EC 4.2.1.61), encoded by WP_026757851.1 or WP_026757870.1.
- H+ + NADH + Trans-3-cis-11-vacceoyl-[acyl-carrier protein] → NAD+ + Cis-octadec-11-enoyl-[acyl-carrier protein] (n-C18:1) in the cytosol. Enoyl-[acyl-carrier-protein] reductase (NADH) (n-C18:1) (EC 1.3.1.9), encoded by WP_026757833.1 or WP_026757872.1.
- H+ + NADPH + Trans-3-cis-11-vacceoyl-[acyl-carrier protein] → NADP+ + Cis-octadec-11-enoyl-[acyl-carrier protein] (n-C18:1) in the cytosol. Enoyl-[acyl-carrier-protein] reductase (NADPH) (n-C18:1) (EC 1.3.1.10), encoded by WP_026757833.1 or WP_026757872.1.
- Acyl carrier protein + ATP + Dodecanoate (n-C12:0) → AMP + Dodecanoyl-ACP (n-C12:0ACP) + Diphosphate in the cytosol. Acyl-[acyl-carrier-protein] synthetase  (n-C12:0) (EC 6.2.1.), no gene assigned.
- Acyl carrier protein + ATP + Decanoate (n-C10:0) → AMP + Decanoyl-ACP (n-C10:0ACP) + Diphosphate in the cytosol. Acyl-[acyl-carrier-protein] synthetase  (n-C10:0) (EC 6.2.1.20), no gene assigned.
- Acyl carrier protein + ATP + Octanoate (n-C8:0) → AMP + Octanoyl-ACP (n-C8:0ACP) + Diphosphate in the cytosol. Acyl-[acyl-carrier-protein] synthetase  (n-C8:0) (EC 6.2.1.), no gene assigned.
- H+ + NADPH + Trans-3-cis-9-palmitoleoyl-[acyl-carrier protein] → Cis-hexadec-9-enoyl-[acyl-carrier protein] (n-C16:1) + NADP+ in the cytosol. Enoyl-[acyl-carrier-protein] reductase (NADPH) (n-C16:1) (EC 1.3.1.10), encoded by WP_026757833.1 or WP_026757872.1.
- H+ + NADPH + Trans-Hexadec-2-enoyl-[acyl-carrier protein] → NADP+ + Palmitoyl-ACP (n-C16:0ACP) in the cytosol. Enoyl-[acyl-carrier-protein] reductase (NADPH) (n-C16:0) (EC 1.3.1.10), encoded by WP_026757833.1 or WP_026757872.1.
- H+ + NADPH + Trans-Tetradec-2-enoyl-[acyl-carrier protein] → Myristoyl-ACP (n-C14:0ACP) + NADP+ in the cytosol. Enoyl-[acyl-carrier-protein] reductase (NADPH) (n-C14:0) (EC 2.3.1.86), encoded by WP_026757833.1 or WP_026757872.1.
- H+ + NADPH + Trans-Dodec-2-enoyl-[acyl-carrier protein] → Dodecanoyl-ACP (n-C12:0ACP) + NADP+ in the cytosol. Enoyl-[acyl-carrier-protein] reductase (NADPH) (n-C12:0) (EC 2.3.1.86), encoded by WP_026757833.1 or WP_026757872.1.
- H+ + NADPH + Trans-Dec-2-enoyl-[acyl-carrier protein] → Decanoyl-ACP (n-C10:0ACP) + NADP+ in the cytosol. Enoyl-[acyl-carrier-protein] reductase (NADPH) (n-C10:0) (EC 2.3.1.86), encoded by WP_026757833.1 or WP_026757872.1.
- Trans-Dec-2-enoyl-[acyl-carrier protein] ⇌ Cis-dec-3-enoyl-[acyl-carrier protein] (n-C10:1) in the cytosol. Trans-2-decenoyl-ACP isomerase, encoded by WP_026757851.1 or WP_026757870.1.
- Cis-dec-3-enoyl-[acyl-carrier protein] (n-C10:1) + H+ + Malonyl-[acyl-carrier protein] → 3-oxo-cis-dodec-5-enoyl-[acyl-carrier protein] + Acyl carrier protein + CO2 in the cytosol. 3-oxoacyl-[acyl-carrier-protein] synthase (n-C12:1) (EC 2.3.1.41), encoded by WP_026756154.1 or WP_026756567.1 or WP_026757871.1 or WP_026758950.1.
- 3-oxo-cis-dodec-5-enoyl-[acyl-carrier protein] + H+ + NADPH → (R)-3-hydroxy-cis-dodec-5-enoyl-[acyl-carrier protein] + NADP+ in the cytosol. 3-oxoacyl-[acyl-carrier-protein] reductase (n-C12:1) (EC 1.1.1.100), encoded by WP_026756157.1 or WP_026758249.1 or WP_026758442.1 or WP_026758802.1.
- (R)-3-hydroxy-cis-dodec-5-enoyl-[acyl-carrier protein] → H2O + Trans-3-cis-5-dodecenoyl-[acyl-carrier protein] in the cytosol. 3-hydroxyacyl-[acyl-carrier-protein] dehydratase (n-C12:1) (EC 4.2.1.61), encoded by WP_026757851.1 or WP_026757870.1.
- H+ + NADH + Trans-3-cis-5-dodecenoyl-[acyl-carrier protein] → Cis-dodec-5-enoyl-[acyl-carrier protein] (n-C12:1) + NAD+ in the cytosol. Enoyl-[acyl-carrier-protein] reductase (NADH) (n-C12:1) (EC 1.3.1.9), encoded by WP_026757833.1 or WP_026757872.1.
- Cis-dodec-5-enoyl-[acyl-carrier protein] (n-C12:1) + H+ + Malonyl-[acyl-carrier protein] → 3-oxo-cis-myristol-7-eoyl-[acyl-carrier protein] + Acyl carrier protein + CO2 in the cytosol. 3-oxoacyl-[acyl-carrier-protein] synthase (n-C14:1) (EC 2.3.1.41), encoded by WP_026756154.1 or WP_026756567.1 or WP_026757871.1 or WP_026758950.1.
- 3-oxo-cis-myristol-7-eoyl-[acyl-carrier protein] + H+ + NADPH → (R)-3-hydroxy-cis-myristol-7-eoyl-[acyl-carrier protein] + NADP+ in the cytosol. 3-oxoacyl-[acyl-carrier-protein] reductase (n-C14:1) (EC 1.1.1.100), encoded by WP_026756157.1 or WP_026758249.1 or WP_026758442.1 or WP_026758802.1.
- (R)-3-hydroxy-cis-myristol-7-eoyl-[acyl-carrier protein] → H2O + Trans-3-cis-7-myristoleoyl-[acyl-carrier protein] in the cytosol. 3-hydroxyacyl-[acyl-carrier-protein] dehydratase (n-C14:1) (EC 4.2.1.61), encoded by WP_026757851.1 or WP_026757870.1.
- H+ + NADH + Trans-3-cis-7-myristoleoyl-[acyl-carrier protein] → NAD+ + Cis-tetradec-7-enoyl-[acyl-carrier protein] (n-C14:1) in the cytosol. Enoyl-[acyl-carrier-protein] reductase (NADH) (n-C14:1) (EC 1.3.1.9), encoded by WP_026757833.1 or WP_026757872.1.
- H+ + NADPH + Trans-3-cis-7-myristoleoyl-[acyl-carrier protein] → NADP+ + Cis-tetradec-7-enoyl-[acyl-carrier protein] (n-C14:1) in the cytosol. Enoyl-[acyl-carrier-protein] reductase (NADPH) (n-C14:1) (EC 1.3.1.10), encoded by WP_026757833.1 or WP_026757872.1.
- H+ + NADPH + Trans-3-cis-5-dodecenoyl-[acyl-carrier protein] → Cis-dodec-5-enoyl-[acyl-carrier protein] (n-C12:1) + NADP+ in the cytosol. Enoyl-[acyl-carrier-protein] reductase (NADPH) (n-C12:1) (EC 1.3.1.10), encoded by WP_026757833.1 or WP_026757872.1.
- H+ + NADPH + Trans-Oct-2-enoyl-[acyl-carrier protein] → NADP+ + Octanoyl-ACP (n-C8:0ACP) in the cytosol. Enoyl-[acyl-carrier-protein] reductase (NADPH) (n-C8:0) (EC 2.3.1.86), encoded by WP_026757833.1 or WP_026757872.1.
- H+ + NADPH + Trans-Hex-2-enoyl-[acyl-carrier protein] → Hexanoyl-ACP (n-C6:0ACP) + NADP+ in the cytosol. Enoyl-[acyl-carrier-protein] reductase (NADPH) (n-C6:0) (EC 2.3.1.86), encoded by WP_026757833.1 or WP_026757872.1.
- But-2-enoyl-[acyl-carrier protein] + H+ + NADPH → Butyryl-ACP (n-C4:0ACP) + NADP+ in the cytosol. Enoyl-[acyl-carrier-protein] reductase (NADPH) (n-C4:0) (EC 2.3.1.86), encoded by WP_026757833.1 or WP_026757872.1.
- 2 D-Alanine + ATP ⇌ ADP + D-Alanyl-D-alanine + H+ + Phosphate in the cytosol. D-alanine-D-alanine ligase (reversible) (EC 6.3.2.4), encoded by WP_026756219.1.
- D-Alanyl-D-alanine + ATP + UDP-N-acetylmuramoyl-L-alanyl-D-gamma-glutamyl-meso-2,6-diaminopimelate → ADP + H+ + Phosphate + UDP-N-acetylmuramoyl-L-alanyl-D-glutamyl-meso-2,6-diaminopimeloyl-D-alanyl-D-alanine in the cytosol. UDP-N-acetylmuramoyl-L-alanyl-D-glutamyl-meso-2,6-diaminopimeloyl-D-alanyl-D-alanine synthetase (EC 6.3.2.10), encoded by WP_026758535.1.
- Undecaprenyl phosphate + UDP-N-acetylmuramoyl-L-alanyl-D-glutamyl-meso-2,6-diaminopimeloyl-D-alanyl-D-alanine → Undecaprenyl-diphospho-N-acetylmuramoyl-L-alanyl-D-glutamyl-meso-2,6-diaminopimeloyl-D-alanyl-D-alanine + UMP in the cytosol. Phospho-N-acetylmuramoyl-pentapeptide-transferase (meso-2,6-diaminopimelate) (EC 2.7.8.13), encoded by WP_026758534.1.
- UDP-N-acetyl-D-glucosamine + Undecaprenyl-diphospho-N-acetylmuramoyl-L-alanyl-D-glutamyl-meso-2,6-diaminopimeloyl-D-alanyl-D-alanine → H+ + Undecaprenyl-diphospho-N-acetylmuramoyl-(N-acetylglucosamine)-L-ala-D-glu-meso-2,6-diaminopimeloyl-D-ala-D-ala + UDP in the cytosol. UDP-N-acetylglucosamine-N-acetylmuramyl-(pentapeptide)pyrophosphoryl-undecaprenol N-acetylglucosamine transferase (EC 2.4.1.227), encoded by WP_026756224.1.
- ATP [cytosol] + CoA [cytosol] + Decanoate (n-C10:0) [periplasm] + H+ [periplasm] → AMP [cytosol] + Decanoyl-CoA (n-C10:0CoA) [cytosol] + H+ [cytosol] + Diphosphate [cytosol]. Fatty-acid-CoA ligase (decanoate transport via vectoral Co-A coupling), encoded by WP_026756433.1 or WP_026757547.1 or WP_026758488.1 or WP_051202547.1 or WP_051203070.1.
- Decanoyl-CoA (n-C10:0CoA) + H2O → CoA + Decanoate (n-C10:0) + H+ in the cytosol. Fatty-acid-CoA thioesterase (decanoate) (EC 3.1.2.2), encoded by WP_026756946.1.
- ATP [cytosol] + CoA [cytosol] + Dodecanoate (n-C12:0) [periplasm] + H+ [periplasm] → AMP [cytosol] + Dodecanoyl-CoA (n-C12:0CoA) [cytosol] + H+ [cytosol] + Diphosphate [cytosol]. Fatty-acid-CoA ligase (dodecanoate transport via vectoral Co-A coupling), encoded by WP_026756433.1 or WP_026757547.1 or WP_026758488.1 or WP_051202547.1 or WP_051203070.1.
- Dodecanoyl-CoA (n-C12:0CoA) + H2O → CoA + Dodecanoate (n-C12:0) + H+ in the cytosol. Fatty-acid-CoA thioesterase (dodecanoate) (EC 3.1.2.2), encoded by WP_026756946.1.
- ATP [cytosol] + CoA [cytosol] + H+ [periplasm] + Tetradecanoate (n-C14:0) [periplasm] → AMP [cytosol] + H+ [cytosol] + Diphosphate [cytosol] + Tetradecanoyl-CoA (n-C14:0CoA) [cytosol]. Fatty-acid-CoA ligase (tetradecanoate transport via vectoral Co-A coupling), encoded by WP_026756433.1 or WP_026757547.1 or WP_026758488.1 or WP_051202547.1 or WP_051203070.1.
- H2O + Tetradecanoyl-CoA (n-C14:0CoA) → CoA + H+ + Tetradecanoate (n-C14:0) in the cytosol. Fatty-acid-CoA thioesterase (tetradecanoate) (EC 3.1.2.2), encoded by WP_026756946.1.
- ATP [cytosol] + CoA [cytosol] + H+ [periplasm] + Tetradecenoate (n-C14:1) [periplasm] → AMP [cytosol] + H+ [cytosol] + Diphosphate [cytosol] + Tetradecenoyl-CoA (n-C14:1CoA) [cytosol]. Fatty-acid-CoA ligase (tetradecenoate transport via vectoral Co-A coupling), encoded by WP_026756433.1 or WP_026757547.1 or WP_026758488.1 or WP_051203070.1.
- H2O + Tetradecenoyl-CoA (n-C14:1CoA) → CoA + H+ + Tetradecenoate (n-C14:1) in the cytosol. Fatty-acid-CoA thioesterase (tetradecenoate), encoded by WP_026756946.1.
- ATP [cytosol] + CoA [cytosol] + H+ [periplasm] + Hexadecanoate (n-C16:0) [periplasm] → AMP [cytosol] + H+ [cytosol] + Palmitoyl-CoA (n-C16:0CoA) [cytosol] + Diphosphate [cytosol]. Fatty-acid-CoA ligase (hexadecanoate transport via vectoral Co-A coupling), encoded by WP_026756433.1 or WP_026757547.1 or WP_026758488.1 or WP_051202547.1 or WP_051203070.1.
- H2O + Palmitoyl-CoA (n-C16:0CoA) → CoA + H+ + Hexadecanoate (n-C16:0) in the cytosol. Fatty-acid-CoA thioesterase (hexadecanoate) (EC 3.1.2.22), encoded by WP_026756946.1.
- ATP [cytosol] + CoA [cytosol] + H+ [periplasm] + Hexadecenoate (n-C16:1) [periplasm] → AMP [cytosol] + H+ [cytosol] + Hexadecenoyl-CoA (n-C16:1CoA) [cytosol] + Diphosphate [cytosol]. Fatty-acid-CoA ligase (hexadecenoate transport via vectoral Co-A coupling), encoded by WP_026756433.1 or WP_026757547.1 or WP_026758488.1 or WP_051203070.1.
- H2O + Hexadecenoyl-CoA (n-C16:1CoA) → CoA + H+ + Hexadecenoate (n-C16:1) in the cytosol. Fatty-acid-CoA thioesterase (hexadecenoate), encoded by WP_026756946.1.
- ATP [cytosol] + CoA [cytosol] + H+ [periplasm] + Octadecanoate (n-C18:0) [periplasm] → AMP [cytosol] + H+ [cytosol] + Diphosphate [cytosol] + Stearoyl-CoA (n-C18:0CoA) [cytosol]. Fatty-acid-CoA ligase (octadecanoate transport via vectoral Co-A coupling), encoded by WP_026756433.1 or WP_026757547.1 or WP_026758488.1 or WP_051203070.1.
- H2O + Stearoyl-CoA (n-C18:0CoA) → CoA + H+ + Octadecanoate (n-C18:0) in the cytosol. Fatty-acid-CoA thioesterase (octadecanoate) (EC 3.1.2.2), encoded by WP_026756946.1.
- ATP [cytosol] + CoA [cytosol] + H+ [periplasm] + Octadecenoate (n-C18:1) [periplasm] → AMP [cytosol] + H+ [cytosol] + Octadecenoyl-CoA (n-C18:1CoA) [cytosol] + Diphosphate [cytosol]. Fatty-acid-CoA ligase (octadecenoate transport via vectoral Co-A coupling), encoded by WP_026756433.1 or WP_026757547.1 or WP_026758488.1 or WP_051203070.1.
- H2O + Octadecenoyl-CoA (n-C18:1CoA) → CoA + H+ + Octadecenoate (n-C18:1) in the cytosol. Fatty-acid-CoA thioesterase (octadecenoate), encoded by WP_026756946.1.
- ATP [cytosol] + CoA [cytosol] + H+ [periplasm] + Hexanoate (n-C6:0) [periplasm] → AMP [cytosol] + H+ [cytosol] + Hexanoyl-CoA (n-C6:0CoA) [cytosol] + Diphosphate [cytosol]. Fatty-acid-CoA ligase (hexanoate transport via vectoral Co-A coupling), encoded by WP_026756433.1 or WP_026757547.1 or WP_026758488.1 or WP_051202547.1 or WP_051203070.1.
- H2O + Hexanoyl-CoA (n-C6:0CoA) → CoA + H+ + Hexanoate (n-C6:0) in the cytosol. Fatty-acid-CoA thioesterase (hexanoate), encoded by WP_026756946.1.
- ATP [cytosol] + CoA [cytosol] + H+ [periplasm] + Octanoate (n-C8:0) [periplasm] → AMP [cytosol] + H+ [cytosol] + Octanoyl-CoA (n-C8:0CoA) [cytosol] + Diphosphate [cytosol]. Fatty-acid-CoA ligase (octanoate transport via vectoral Co-A coupling), encoded by WP_026756433.1 or WP_026757547.1 or WP_026758488.1 or WP_051202547.1 or WP_051203070.1.
- H2O + Octanoyl-CoA (n-C8:0CoA) → CoA + H+ + Octanoate (n-C8:0) in the cytosol. Fatty-acid-CoA thioesterase (octanoate), encoded by WP_026756946.1.
- Acetyl-CoA + D-Glucosamine 1-phosphate → N-Acetyl-D-glucosamine 1-phosphate + CoA + H+ in the cytosol. Glucosamine-1-phosphate N-acetyltransferase (EC 2.3.1.157), encoded by WP_026756862.1.
- N-Acetyl-D-glucosamine 1-phosphate + H+ + UTP → Diphosphate + UDP-N-acetyl-D-glucosamine in the cytosol. UDP-N-acetylglucosamine diphosphorylase (EC 2.7.7.23), encoded by WP_026756862.1.
- Phosphoenolpyruvate + UDP-N-acetyl-D-glucosamine → Phosphate + UDP-N-acetyl-3-O-(1-carboxyvinyl)-D-glucosamine in the cytosol. UDP-N-acetylglucosamine 1-carboxyvinyltransferase (EC 2.5.1.7), encoded by WP_026756717.1.
- H+ + NADPH + UDP-N-acetyl-3-O-(1-carboxyvinyl)-D-glucosamine → NADP+ + UDP-N-acetylmuramate in the cytosol. UDP-N-acetylenolpyruvoylglucosamine reductase (EC 1.3.1.98), encoded by WP_026756220.1.
- L-Alanine + ATP + UDP-N-acetylmuramate → ADP + H+ + Phosphate + UDP-N-acetylmuramoyl-L-alanine in the cytosol. UDP-N-acetylmuramoyl-L-alanine synthetase (EC 6.3.2.8), encoded by WP_026756223.1.
- ATP + D-Glutamate + UDP-N-acetylmuramoyl-L-alanine → ADP + H+ + Phosphate + UDP-N-acetylmuramoyl-L-alanyl-D-glutamate in the cytosol. UDP-N-acetylmuramoyl-L-alanyl-D-glutamate synthetase (EC 6.3.2.9), encoded by WP_026756235.1.
- Meso-2,6-Diaminoheptanedioate + ATP + UDP-N-acetylmuramoyl-L-alanyl-D-glutamate → ADP + H+ + Phosphate + UDP-N-acetylmuramoyl-L-alanyl-D-gamma-glutamyl-meso-2,6-diaminopimelate in the cytosol. UDP-N-acetylmuramoyl-L-alanyl-D-glutamyl-meso-2,6-diaminopimelate synthetase (EC 6.3.2.13), encoded by WP_026758536.1.
- CTP + D-Glucose 1-phosphate + H+ ⇌ Diphosphate + CDP-glucose in the cytosol. Alpha-D-glucose cytidylyltransferase (EC 2.7.7.33), no gene assigned.
- CDP-glucose → H2O + CDP-4-dehydro-6-deoxy-D-glucose in the cytosol. CDP glucose 4 6 dehydratase (EC 4.2.1.45), no gene assigned.
- H+ + NADH + CDP-4-dehydro-6-deoxy-D-glucose → H2O + NAD+ + CDP-4-dehydro-3-6-dideoxy-D-glucose in the cytosol. CDP 4 dehydro 6 deoxyglucose reductase, no gene assigned.
- H+ + NADH + CDP-4-dehydro-3-6-dideoxy-D-glucose → NAD+ + CDP-abequose in the cytosol. CDP abequose synthase, no gene assigned.
- CDP-abequose + Undecaprenyl diphosphate galactose-rhamnose-mannose → CDP + H+ + Undecaprenyl diphosphate galactose-rhamnose-mannose-abequose in the cytosol. Abequosyl transferase, no gene assigned.
- Acetyl-CoA + Undecaprenyl diphosphate galactose-rhamnose-mannose-abequose → CoA + Undecaprenyl diphosphate galactose-rhamnose-mannose-abequose-acetyl in the cytosol. O-antigen Acetyl-Transferase, no gene assigned.
- DTTP + D-Glucose 1-phosphate + H+ → DTDPglucose + Diphosphate in the cytosol. Glucose-1-phosphate thymidylyltransferase (EC 2.7.7.24), encoded by WP_026759166.1.
- DTDPglucose → DTDP-4-dehydro-6-deoxy-D-glucose + H2O in the cytosol. DTDPglucose 4,6-dehydratase (EC 4.2.1.46), encoded by WP_026759164.1.
- DTDP-4-dehydro-6-deoxy-D-glucose → DTDP-4-dehydro-6-deoxy-L-mannose in the cytosol. DTDP-4-dehydrorhamnose 3,5-epimerase (EC 5.1.3.13), encoded by WP_026759163.1.
- DTDP-4-dehydro-6-deoxy-L-mannose + H+ + NADPH → DTDP-L-rhamnose + NADP+ in the cytosol. DTDP-4-dehydrorhamnose reductase (EC 1.1.1.133), encoded by WP_026759165.1.
- DTDP-L-rhamnose + Undecaprenyl diphosphate galactose → DTDP + H+ + Undecaprenyl diphosphate galactose-rhamnose in the cytosol. Rhamnosyl transferase, no gene assigned.
- GDP-D-mannose + Undecaprenyl diphosphate galactose-rhamnose → GDP + H+ + Undecaprenyl diphosphate galactose-rhamnose-mannose in the cytosol. Mannosyl transferase, no gene assigned.
- D-Glucose 1-phosphate + H+ + UTP → Diphosphate + UDPglucose in the cytosol. UTP-glucose-1-phosphate uridylyltransferase (irreversible) (EC 2.7.7.9), encoded by WP_026758057.1.
- H2O + 2 NAD+ + UDPglucose → 3 H+ + 2 NADH + UDP-D-glucuronate in the cytosol. UDPglucose 6-dehydrogenase (EC 1.1.1.22), encoded by WP_026758032.1.
- D-Fructose 6-phosphate + L-Glutamine → D-Glucosamine 6-phosphate + L-Glutamate in the cytosol. Glutamine-fructose-6-phosphate transaminase (EC 2.6.1.16), encoded by WP_026756863.1 or WP_026759089.1.
- D-Glucosamine 1-phosphate ⇌ D-Glucosamine 6-phosphate in the cytosol. Phosphoglucosamine mutase (EC 5.4.2.10), encoded by WP_026756861.1.
- D-Glutamate ⇌ L-Glutamate in the cytosol. Glutamate racemase (EC 5.1.1.3), encoded by WP_026757809.1.
- H2O + Undecaprenyl diphosphate → H+ + Phosphate + Undecaprenyl phosphate in the cytosol. Undecaprenyl-diphosphatase, encoded by WP_026756897.1.
- 2 H+ + Undecaprenyl phosphate + UDPgalactose → UMP + Undecaprenyl diphosphate galactose in the cytosol. Undecaprenol-phosphate galactosephosphotransferase, no gene assigned.
- H2O + Undecaprenyl diphosphate → H+ + Phosphate + Undecaprenyl phosphate in the extracellular space. Undecaprenyl-diphosphatase (periplasm), encoded by WP_026756897.1.
- GDP-D-mannose + H2O → GMP + 2 H+ + D-Mannose 1-phosphate in the cytosol. GDP-mannose phyrophosphatase (EC 3.6.1.21), no gene assigned.
- GDP + H+ + D-Mannose 1-phosphate → GDP-D-mannose + Phosphate in the cytosol. Mannose-1-phosphate guanylyltransferase (GDP) (EC 2.7.7.22), encoded by WP_026758715.1.